Sec pathway in Pseudoalteromonas phenolica KCTC 12086

Genome GCF_001444405.1 (Gammaproteobacteria); 8 of 9 orthologous groups present.

- SecA, Preprotein translocase subunit SecA (COG0653): PP2015_RS01925 (WP_058028668.1, 902 aa)
- SecB, Preprotein translocase subunit SecB (COG1952): PP2015_RS02865 (WP_058028846.1, 160 aa)
- SecE, Preprotein translocase subunit SecE (COG0690): PP2015_RS01000 (WP_058028507.1, 125 aa)
- SecG, Protein translocase subunit SecG (COG1314): PP2015_RS06845 (WP_058029559.1, 114 aa)
- SecY, Preprotein translocase subunit SecY (COG0201): PP2015_RS16240 (WP_058031292.1, 442 aa)
- Srp, Signal recognition particle GTPase Srp/Ffh (COG0541): PP2015_RS12725 (WP_058030699.1, 458 aa)
- FtsY, Signal recognition particle GTPase FtsY (COG0552): PP2015_RS14285 (WP_083496596.1, 790 aa)
- YidC, Membrane protein insertase Oxa1/YidC/SpoIIIJ (COG0706): PP2015_RS17320 (WP_058031494.1, 547 aa)
Not found in this genome: Oxa1 (COG1422)
